Pathway: Cationic antimicrobial peptide (CAMP) resistance - Bordetella petrii
KEGG pathway bpt01503
Organism: Bordetella petrii (Prokaryotes > Bacteria > Betaproteobacteria > Bordetella)
Projected from a reference pathway through KEGG orthologs, so not all of it need apply to this organism.
Class: Human Diseases > Drug resistance: antimicrobial

Interactions and regulation (reference wiring, genes placed by orthology)
* Key: -> activation, -| inhibition, => induced expression, =| repressed expression, --- binding, -+- dissociation, ..> indirect effect, -/- lost interaction, ... state change.
* acrA group (acrA, Bpet0632 [acrA], Bpet3263 [acrA], Bpet4189 [acrA]) --- Bpet0633 [acrB] group (Bpet0633 [acrB], Bpet3027 [acrB], Bpet3262 [acrB], Bpet4188 [acrB])
* the complex of acrA group + Bpet0633 [acrB] group --- tolC
* lpxA -> KDO2-lipid A

Genes
* amiC (Bpet0830): amiC [K01448; EC 3.5.1.28]
* mucD (Bpet1761): serine protease [K04771; EC 3.4.21.107]
* dsbA (Bpet0067): thiol:disulfide interchange protein DsbA precursor [K03673; EC 1.8.4.15]
* Bpet0632: RND efflux membrane fusion protein [K03585]
* acrA (Bpet3028): acridine efflux pump [K03585]
* Bpet3263: acridine efflux pump constituent [K03585]
* Bpet4189: multidrug resistance protein [K03585]
* Bpet0633: AcrB/AcrD/AcrF family protein [K18138]
* Bpet3027: AcrB/AcrD/AcrF family protein [K18138]
* Bpet3262: AcrB/AcrD/AcrF family protein [K18138]
* Bpet4188: AcrB/AcrD/AcrF family protein [K18138]
* tolC (Bpet0487): outer membrane export protein [K12340]
* lpxA (Bpet2523): acyl-[acyl-carrier-protein]-UDP-N-acetylglucosamine O-acyltransferase [K00677; EC 2.3.1.129]
